Pathway: Sphingolipid metabolism - Streptomyces dengpaensis
KEGG pathway sdx00600
Organism: Streptomyces dengpaensis (Prokaryotes > Bacteria > Actinomycetota > Streptomyces)
Genes are placed on KEGG's reference pathway by orthology. The organism may not use every step.
Class: Metabolism > Lipid metabolism

Reactions
Digalactosylceramide => Galactosylceramide. Digalactosylceramide + H2O <=> Galactosylceramide + D-Galactose (R04019, EC 3.2.1.22). Catalysed by alpha-galactosidase: C4B68_04605, C4B68_28680, C4B68_38140.
Glucosylceramide => N-Acylsphingosine. Glucosylceramide + H2O <=> D-Glucose + N-Acylsphingosine (R01498, EC 3.2.1.45). Catalysed by glucosylceramidase: C4B68_11600.
Lactosylceramide => Glucosylceramide. Lactosylceramide + H2O <=> Glucosylceramide + D-Galactose (R03355, EC 3.2.1.23). Catalysed by beta-galactosidase: C4B68_08820, C4B68_18450.
Gangliotriaosylceramide-II3 sulfate => Lactosylceramide sulfate. Gangliotriaosylceramide-II3 sulfate + H2O <=> Lactosylceramide sulfate + N-Acetyl-D-galactosamine (R12963, EC 3.2.1.52). Catalysed by hexosaminidase: C4B68_15245, C4B68_24915, C4B68_25715.
GM4 => Galactosylceramide. Galactosylceramide + N-Acetylneuraminate <=> GM4 + H2O (R04018, EC 3.2.1.18). Catalysed by sialidase-1: C4B68_06220, C4B68_27200, C4B68_28920.
Globoside => alpha-D-Galactosyl-(1->4)-beta-D-galactosyl-(1->4)-beta-D-glucosyl-(1<->1)-ceramide. alpha-D-Galactosyl-(1->4)-beta-D-galactosyl-(1->4)-beta-D-glucosyl-(1<->1)-ceramide + N-Acetyl-D-galactosamine <=> Globoside + H2O (R04184, EC 3.2.1.52). Catalysed by hexosaminidase: C4B68_15245, C4B68_24915, C4B68_25715.
alpha-D-Galactosyl-(1->4)-beta-D-galactosyl-(1->4)-beta-D-glucosyl-(1<->1)-ceramide => Lactosylceramide. alpha-D-Galactosyl-(1->4)-beta-D-galactosyl-(1->4)-beta-D-glucosyl-(1<->1)-ceramide + H2O <=> D-Galactose + Lactosylceramide (R03618, EC 3.2.1.22). Catalysed by alpha-galactosidase: C4B68_04605, C4B68_28680, C4B68_38140.
N-Acetyl-D-galactosaminyl-(N-acetylneuraminyl)-D-galactosyl-D-glucosylceramide => GM3. N-Acetyl-D-galactosaminyl-(N-acetylneuraminyl)-D-galactosyl-D-glucosylceramide + H2O <=> GM3 + N-Acetyl-D-galactosamine (R04586, EC 3.2.1.52). Catalysed by hexosaminidase: C4B68_15245, C4B68_24915, C4B68_25715.
GM3 => Lactosylceramide. Lactosylceramide + N-Acetylneuraminate <=> GM3 + H2O (R03491, EC 3.2.1.18). Catalysed by sialidase-1: C4B68_06220, C4B68_27200, C4B68_28920.
GA2 => Lactosylceramide. GA2 + H2O <=> Lactosylceramide + N-Acetyl-D-galactosamine (R03492, EC 3.2.1.52). Catalysed by hexosaminidase: C4B68_15245, C4B68_24915, C4B68_25715.
D-Glucosylsphingosine => Sphingosine. D-Glucosylsphingosine + H2O <=> D-Glucose + Sphingosine (R13178, EC 3.2.1.45). Catalysed by glucosylceramidase: C4B68_11600.
